Organism: Streptomyces cinnamoneus. Proteins placed by automatic annotation (unreviewed entries).

Sub-pathway: sn-glycerol 3-phosphate from glycerol
Step 1 of 1: glycerol kinase (EC 2.7.1.30). Genes: glpK (BLA24_29590, A0A2G1XBD3)
  glycerol + ATP = sn-glycerol 3-phosphate + ADP + H(+) [RHEA:21644]

Pathway: glycerol degradation via glycerol kinase pathway (polyol metabolism) in Streptomyces cinnamoneus.
